Dekkera_bruxellensis (Yeast-Species-GEMs, originalModels): Peroxisome
Organism: Brettanomyces bruxellensis
82 reactions and 18 genes.

1. acetyl-CoA C-acyltransferase (palmitoyl-CoA) (r_0100), EC 2.3.1.16
   3-oxooctadecanoyl-CoA + CoA → acetyl-CoA + palmitoyl-CoA  (peroxisome)
   Genes: POT1 [A0A3F2Y7V7_DEKBR]

2. carnitine O-acetyltransferase (r_0253), EC 2.3.1.7
   (R)-carnitine + acetyl-CoA → CoA + O-acetylcarnitine  (peroxisome)
   Genes: CAT2 [A0A3F2XYQ8_DEKBR]

3. acyl-CoA oxidase (hexadecanoyl-CoA) (r_0123), EC 1.3.3.6
   oxygen + palmitoyl-CoA → hexadec-2-enoyl-CoA + hydrogen peroxide  (peroxisome)
   Genes: POX1 [A0A3F2XZM1_DEKBR]

4. acetyl-CoA C-acyltransferase (tetracosanoyl-CoA) (r_0101), EC 2.3.1.16
   3-oxohexacosanoyl-CoA + CoA → acetyl-CoA + tetracosanoyl-CoA  (peroxisome)
   Genes: POT1 [A0A3F2Y7V7_DEKBR]

5. acyl-CoA oxidase (tetracosanoyl-CoA) (r_2241), EC 1.3.3.6
   oxygen + tetracosanoyl-CoA → hydrogen peroxide + trans-tetracos-2-enoyl-CoA  (peroxisome)
   Genes: POX1 [A0A3F2XZM1_DEKBR]

6. acetyl-CoA C-acyltransferase (myristoyl-CoA) (r_0102), EC 2.3.1.16
   3-oxopalmitoyl-CoA + CoA → acetyl-CoA + myristoyl-CoA  (peroxisome)
   Genes: POT1 [A0A3F2Y7V7_DEKBR]

7. acyl-CoA oxidase (tetradecanoyl-CoA) (r_0125), EC 1.3.3.6
   myristoyl-CoA + oxygen → hydrogen peroxide + trans-tetradec-2-enoyl-CoA  (peroxisome)
   Genes: POX1 [A0A3F2XZM1_DEKBR]

8. acetyl-CoA C-acyltransferase (lauroyl-CoA) (r_0105), EC 2.3.1.16
   3-oxotetradecanoyl-CoA + CoA → acetyl-CoA + lauroyl-CoA  (peroxisome)
   Genes: POT1 [A0A3F2Y7V7_DEKBR]

9. acyl-CoA oxidase (dodecanoyl-CoA) (r_0121), EC 1.3.3.6
   lauroyl-CoA + oxygen → hydrogen peroxide + trans-dodec-2-enoyl-CoA  (peroxisome)
   Genes: POX1 [A0A3F2XZM1_DEKBR]

10. acetyl-CoA C-acyltransferase (octanoyl-CoA) (r_0106), EC 2.3.1.16
   3-oxodecanoyl-CoA + CoA → acetyl-CoA + octanoyl-CoA  (peroxisome)
   Genes: POT1 [A0A3F2Y7V7_DEKBR]

11. acyl-CoA oxidase (octanoyl-CoA) (r_2238), EC 1.3.3.6
   octanoyl-CoA + oxygen → hydrogen peroxide + trans-oct-2-enoyl-CoA  (peroxisome)
   Genes: POX1 [A0A3F2XZM1_DEKBR]

12. acetyl-CoA C-acyltransferase (decanoyl-CoA) (r_0107), EC 2.3.1.16
   3-oxolauroyl-CoA + CoA → acetyl-CoA + decanoyl-CoA  (peroxisome)
   Genes: POT1 [A0A3F2Y7V7_DEKBR]

13. acyl-CoA oxidase (decanoyl-CoA) (r_0120), EC 1.3.3.6
   decanoyl-CoA + oxygen → hydrogen peroxide + trans-dec-2-enoyl-CoA  (peroxisome)
   Genes: POX1 [A0A3F2XZM1_DEKBR]

14. alanine glyoxylate aminotransferase (r_0156), EC 2.6.1.44
   glyoxylate + L-alanine → L-glycine + pyruvate  (cytoplasm)
   Genes: AGX1 [A0A3F2Y1U9_DEKBR]

15. carnitine O-acetyltransferase (r_0252), EC 2.3.1.7
   (R)-carnitine + acetyl-CoA → CoA + O-acetylcarnitine  (cytoplasm)
   Genes: YAT1 [A0A3F2Y7E6_DEKBR] or YAT2 [Dekkera_bruxellensis@Seq_3905]

16. carnitine O-acetyltransferase (r_0254), EC 2.3.1.7
   CoA + O-acetylcarnitine → (R)-carnitine + acetyl-CoA  (mitochondrion)
   Genes: CAT2 [A0A3F2XYQ8_DEKBR]

17. isocitrate dehydrogenase (NADP) (r_0659), EC 1.1.1.42
   isocitrate + NADP(+) ⇌ 2-oxoglutarate + CO2 + NADPH  (cytoplasm)
   Genes: IDP2 [YLR174W]

18. mevalonate kinase (atp) (r_0735), EC 2.7.1.36
   (R)-mevalonate + ATP → (R)-5-phosphomevalonic acid + ADP + H+  (cytoplasm)
   Genes: ERG12 [A0A3F2Y625_DEKBR]

19. mevalonate kinase (ctp) (r_0736), EC 2.7.1.36
   (R)-mevalonate + CTP → (R)-5-phosphomevalonic acid + CDP + H+  (cytoplasm)
   Genes: ERG12 [A0A3F2Y625_DEKBR]

20. mevalonate kinase (gtp) (r_0737), EC 2.7.1.36
   (R)-mevalonate + GTP → (R)-5-phosphomevalonic acid + GDP + H+  (cytoplasm)
   Genes: ERG12 [A0A3F2Y625_DEKBR]

21. mevalonate kinase (UTP) (r_0738), EC 2.7.1.36
   (R)-mevalonate + UTP → (R)-5-phosphomevalonic acid + H+ + UDP  (cytoplasm)
   Genes: ERG12 [A0A3F2Y625_DEKBR]

22. NAD diphosphatase (r_0764), EC 3.6.1.22
   H2O + NAD → AMP + 2 H+ + NMN  (peroxisome)
   Genes: NPY1 [Dekkera_bruxellensis@Seq_4966]

23. isocitrate dehydrogenase (r_2131), EC 1.1.1.42
   isocitrate + NADP(+) → 2-oxoglutarate + CO2 + NADPH  (mitochondrion)
   Genes: IDP1 [A0A3F2Y9Z0_DEKBR]

24. fatty-acid--CoA ligase (dodecanoate), ER membrane (r_2194), EC 6.2.1.3
   CoA + ATP + laurate ⇌ lauroyl-CoA + AMP + diphosphate  (endoplasmic reticulum membrane)
   Genes: FAA1 [A0A3F2Y457_DEKBR]

25. fatty-acid--CoA ligase (tetradecanoate), ER membrane (r_2195), EC 6.2.1.3
   CoA + ATP + myristate ⇌ myristoyl-CoA + AMP + diphosphate  (endoplasmic reticulum membrane)
   Genes: FAA4 [YMR246W] or FAA1 [A0A3F2Y457_DEKBR]

26. fatty-acid--CoA ligase (hexadecanoate), ER membrane (r_2196), EC 6.2.1.3
   CoA + ATP + palmitate ⇌ palmitoyl-CoA + AMP + diphosphate  (endoplasmic reticulum membrane)
   Genes: FAA4 [YMR246W] or FAA1 [A0A3F2Y457_DEKBR]

27. fatty-acid--CoA ligase (hexadecenoate), ER membrane (r_2197), EC 6.2.1.3
   CoA + ATP + palmitoleate ⇌ palmitoleoyl-CoA(4-) + AMP + diphosphate  (endoplasmic reticulum membrane)
   Genes: FAA4 [YMR246W] or FAA1 [A0A3F2Y457_DEKBR]

28. fatty-acid--CoA ligase (octadecanoate), ER membrane (r_2198), EC 6.2.1.3
   CoA + ATP + stearate ⇌ stearoyl-CoA + AMP + diphosphate  (endoplasmic reticulum membrane)
   Genes: FAA4 [YMR246W] or FAA1 [A0A3F2Y457_DEKBR]

29. fatty-acid--CoA ligase (octadecenoate), ER membrane (r_2199), EC 6.2.1.3
   CoA + ATP + oleate ⇌ oleoyl-CoA + AMP + diphosphate  (endoplasmic reticulum membrane)
   Genes: FAA4 [YMR246W] or FAA1 [A0A3F2Y457_DEKBR]

30. fatty-acid--CoA ligase (dodecanoate), lipid particle (r_2200), EC 6.2.1.3
   CoA + ATP + laurate ⇌ diphosphate + AMP + lauroyl-CoA  (lipid particle)
   Genes: FAA1 [A0A3F2Y457_DEKBR]

31. fatty-acid--CoA ligase (tetradecanoate), lipid particle (r_2201), EC 6.2.1.3
   CoA + ATP + myristate ⇌ diphosphate + AMP + myristoyl-CoA  (lipid particle)
   Genes: FAA4 [YMR246W] or FAA1 [A0A3F2Y457_DEKBR]

32. fatty-acid--CoA ligase (hexadecanoate), lipid particle (r_2202), EC 6.2.1.3
   CoA + ATP + palmitate ⇌ diphosphate + AMP + palmitoyl-CoA  (lipid particle)
   Genes: FAA4 [YMR246W] or FAA1 [A0A3F2Y457_DEKBR]

33. fatty-acid--CoA ligase (hexadecenoate), lipid particle (r_2203), EC 6.2.1.3
   CoA + ATP + palmitoleate ⇌ diphosphate + AMP + palmitoleoyl-CoA(4-)  (lipid particle)
   Genes: FAA4 [YMR246W] or FAA1 [A0A3F2Y457_DEKBR]

34. fatty-acid--CoA ligase (octadecanoate), lipid particle (r_2204), EC 6.2.1.3
   CoA + ATP + stearate ⇌ diphosphate + AMP + stearoyl-CoA  (lipid particle)
   Genes: FAA4 [YMR246W] or FAA1 [A0A3F2Y457_DEKBR]

35. fatty-acid--CoA ligase (octadecenoate), lipid particle (r_2205), EC 6.2.1.3
   CoA + ATP + oleate ⇌ diphosphate + AMP + oleoyl-CoA  (lipid particle)
   Genes: FAA4 [YMR246W] or FAA1 [A0A3F2Y457_DEKBR]

36. fatty-acid--CoA ligase (arachidate), cell envelope (r_2209), EC 6.2.1.3
   ATP + CoA + arachidate ⇌ AMP + diphosphate + icosanoyl-CoA  (cell envelope)
   Genes: FAA3 [YIL009W]

37. fatty-acid--CoA ligase (behenate), cell envelope (r_2210), EC 6.2.1.3
   ATP + CoA + behenate ⇌ AMP + diphosphate + docosanoyl-CoA  (cell envelope)
   Genes: FAA3 [YIL009W]

38. fatty-acid--CoA ligase (lignoceric acid), cell envelope (r_2211), EC 6.2.1.3
   ATP + CoA + lignoceric acid ⇌ AMP + diphosphate + tetracosanoyl-CoA  (cell envelope)
   Genes: FAA3 [YIL009W]

39. fatty-acid--CoA ligase (cerotic acid), cell envelope (r_2212), EC 6.2.1.3
   ATP + CoA + cerotic acid ⇌ AMP + diphosphate + hexacosanoyl-CoA  (cell envelope)
   Genes: FAA3 [YIL009W]

40. acetyl-CoA C-acyltransferase (acetyl-CoA) (r_2283), EC 2.3.1.16
   CoA + acetoacetyl-CoA → 2 acetyl-CoA  (peroxisome)
   Genes: POT1 [A0A3F2Y7V7_DEKBR]

41. acetyl-CoA C-acyltransferase (butanoyl-CoA) (r_2284), EC 2.3.1.16
   CoA + 3-oxohexanoyl-CoA → acetyl-CoA + butanoyl-CoA  (peroxisome)
   Genes: POT1 [A0A3F2Y7V7_DEKBR]

42. acyl-CoA oxidase (butanoyl-CoA) (r_2236), EC 1.3.3.6
   oxygen + butanoyl-CoA → hydrogen peroxide + but-2-enoyl-CoA  (peroxisome)
   Genes: POX1 [A0A3F2XZM1_DEKBR]

43. acetyl-CoA C-acyltransferase (hexanoyl-CoA) (r_2285), EC 2.3.1.16
   CoA + 3-oxooctanoyl-CoA → acetyl-CoA + hexanoyl-CoA  (peroxisome)
   Genes: POT1 [A0A3F2Y7V7_DEKBR]

44. acyl-CoA oxidase (hexanoyl-CoA) (r_2237), EC 1.3.3.6
   oxygen + hexanoyl-CoA → hydrogen peroxide + trans-hex-2-enoyl-CoA  (peroxisome)
   Genes: POX1 [A0A3F2XZM1_DEKBR]

45. acetyl-CoA C-acyltransferase (stearoyl-CoA) (r_2286), EC 2.3.1.16
   CoA + 3-oxoicosanoyl-CoA → acetyl-CoA + stearoyl-CoA  (peroxisome)
   Genes: POT1 [A0A3F2Y7V7_DEKBR]

46. acyl-CoA oxidase (octadecanoyl-CoA) (r_0124), EC 1.3.3.6
   oxygen + stearoyl-CoA → hydrogen peroxide + trans-octadec-2-enoyl-CoA  (peroxisome)
   Genes: POX1 [A0A3F2XZM1_DEKBR]

47. acetyl-CoA C-acyltransferase (icosanoyl-CoA) (r_2287), EC 2.3.1.16
   CoA + 3-oxodocosanoyl-CoA → acetyl-CoA + icosanoyl-CoA  (peroxisome)
   Genes: POT1 [A0A3F2Y7V7_DEKBR]

48. acyl-CoA oxidase (icosanoyl-CoA) (r_2239), EC 1.3.3.6
   oxygen + icosanoyl-CoA → hydrogen peroxide + trans-icos-2-enoyl-CoA  (peroxisome)
   Genes: POX1 [A0A3F2XZM1_DEKBR]

49. acetyl-CoA C-acyltransferase (docosanoyl-CoA) (r_2288), EC 2.3.1.16
   CoA + 3-oxotetracosanoyl-CoA → acetyl-CoA + docosanoyl-CoA  (peroxisome)
   Genes: POT1 [A0A3F2Y7V7_DEKBR]

50. acyl-CoA oxidase (docosanoyl-CoA) (r_2240), EC 1.3.3.6
   oxygen + docosanoyl-CoA → hydrogen peroxide + trans-docos-2-enoyl-CoA  (peroxisome)
   Genes: POX1 [A0A3F2XZM1_DEKBR]

51. acetyl-CoA C-acyltransferase (cis-tetradec-7-enoyl-CoA) (r_2289), EC 2.3.1.16
   CoA + 3-oxo-cis-hexadec-9-enoyl-CoA → acetyl-CoA + cis-tetradec-7-enoyl-CoA  (peroxisome)
   Genes: POT1 [A0A3F2Y7V7_DEKBR]

52. acyl-CoA oxidase (cis-tetradec-7-enoyl-CoA) (r_2243), EC 1.3.3.6
   oxygen + cis-tetradec-7-enoyl-CoA → hydrogen peroxide + trans-2,cis-7-tetradecadienoyl-CoA  (peroxisome)
   Genes: POX1 [A0A3F2XZM1_DEKBR]

53. acetyl-CoA C-acyltransferase (cis-dodec-5-enoyl-CoA) (r_2290), EC 2.3.1.16
   CoA + 3-oxo-cis-tetradec-7-enoyl-CoA → acetyl-CoA + cis-dodec-5-enoyl-CoA  (peroxisome)
   Genes: POT1 [A0A3F2Y7V7_DEKBR]

54. acyl-CoA oxidase (cis-dodec-5-enoyl-CoA) (r_2244), EC 1.3.3.6
   oxygen + cis-dodec-5-enoyl-CoA → hydrogen peroxide + trans-2,cis-5-dodecadienoyl-CoA  (peroxisome)
   Genes: POX1 [A0A3F2XZM1_DEKBR]

55. delta3,delta2-enoyl-CoA isomerase (trans-2,cis-5-dodecadienoyl-CoA) (r_2296), EC 5.3.3.8
   trans-2,cis-5-dodecadienoyl-CoA → trans-3,cis-5-dodecadienoyl-CoA  (peroxisome)
   Genes: ECI1 [A0A3F2Y7H6_DEKBR]

56. acetyl-CoA C-acyltransferase (cis-dec-3-enoyl-CoA) (r_2291), EC 2.3.1.16
   CoA + 3-oxo-cis-dodec-5-enoyl-CoA → acetyl-CoA + cis-dec-3-enoyl-CoA  (peroxisome)
   Genes: POT1 [A0A3F2Y7V7_DEKBR]

57. delta3,delta2-enoyl-CoA isomerase (cis-dec-3-enoyl-CoA) (r_2295), EC 5.3.3.8
   cis-dec-3-enoyl-CoA → trans-dec-2-enoyl-CoA  (peroxisome)
   Genes: ECI1 [A0A3F2Y7H6_DEKBR]

58. acetyl-CoA C-acyltransferase (cis-hexadec-7-enoyl-CoA) (r_2292), EC 2.3.1.16
   CoA + 3-oxo-cis-octadec-9-enoyl-CoA → acetyl-CoA + cis-hexadec-7-enoyl-CoA  (peroxisome)
   Genes: POT1 [A0A3F2Y7V7_DEKBR]

59. acyl-CoA oxidase (cis-hexadec-7-enoyl-CoA) (r_2246), EC 1.3.3.6
   oxygen + cis-hexadec-7-enoyl-CoA → hydrogen peroxide + trans-2,cis-7-hexadecadienoyl-CoA  (peroxisome)
   Genes: POX1 [A0A3F2XZM1_DEKBR]

60. acetyl-CoA C-acyltransferase (cis-tetradec-5-enoyl-CoA) (r_2293), EC 2.3.1.16
   CoA + 3-oxo-cis-hexadec-7-enoyl-CoA → acetyl-CoA + cis-tetradec-5-enoyl-CoA  (peroxisome)
   Genes: POT1 [A0A3F2Y7V7_DEKBR]

61. acyl-CoA oxidase (cis-tetradec-5-enoyl-CoA) (r_2247), EC 1.3.3.6
   oxygen + cis-tetradec-5-enoyl-CoA → hydrogen peroxide + trans-2,cis-5-tetradecadienoyl-CoA  (peroxisome)
   Genes: POX1 [A0A3F2XZM1_DEKBR]

62. delta3,delta2-enoyl-CoA isomerase (trans-2,cis-5-tetradecadienoyl-CoA) (r_2299), EC 5.3.3.8
   trans-2,cis-5-tetradecadienoyl-CoA → trans-3,cis-5-tetradecadienoyl-CoA  (peroxisome)
   Genes: ECI1 [A0A3F2Y7H6_DEKBR]

63. acetyl-CoA C-acyltransferase (cis-dodec-3-enoyl-CoA) (r_2294), EC 2.3.1.16
   CoA + 3-oxo-cis-tetradec-5-enoyl-CoA → acetyl-CoA + cis-dodec-3-enoyl-CoA  (peroxisome)
   Genes: POT1 [A0A3F2Y7V7_DEKBR]

64. delta3,delta2-enoyl-CoA isomerase (cis-dodec-3-enoyl-CoA) (r_2298), EC 5.3.3.8
   cis-dodec-3-enoyl-CoA → trans-dodec-2-enoyl-CoA  (peroxisome)
   Genes: ECI1 [A0A3F2Y7H6_DEKBR]

65. 2,4-dienoyl-CoA reductase (trans-2,trans-4-dodecadienoyl-CoA) (r_2303), EC 1.3.1.34
   H+ + NADPH + trans-2,trans-4-dodecadienoyl-CoA → NADP(+) + trans-dodec-3-enoyl-CoA  (peroxisome)
   Genes: SPS19 [A0A3F2Y471_DEKBR]

66. isocitrate dehydrogenase (NADP+), peroxisomal (r_0661), EC 1.1.1.42
   isocitrate + NADP(+) → 2-oxoglutarate + CO2 + NADPH  (peroxisome)
   Genes: IDP3 [YNL009W]

67. delta3,delta2-enoyl-CoA isomerase (trans-dodec-3-enoyl-CoA) (r_2297), EC 5.3.3.8
   trans-dodec-3-enoyl-CoA → trans-dodec-2-enoyl-CoA  (peroxisome)
   Genes: ECI1 [A0A3F2Y7H6_DEKBR]

68. 2,4-dienoyl-CoA reductase (trans-2,trans-4-tetradecadienoyl-CoA) (r_2304), EC 1.3.1.34
   H+ + NADPH + trans-2,trans-4-tetradecadienoyl-CoA → NADP(+) + trans-tetradec-3-enoyl-CoA  (peroxisome)
   Genes: SPS19 [A0A3F2Y471_DEKBR]

69. delta3,delta2-enoyl-CoA isomerase (trans-tetradec-3-enoyl-CoA) (r_2300), EC 5.3.3.8
   trans-tetradec-3-enoyl-CoA → trans-tetradec-2-enoyl-CoA  (peroxisome)
   Genes: ECI1 [A0A3F2Y7H6_DEKBR]

70. fatty acyl-CoA transport via ABC system (C12:0) (r_2219)
   ATP [cytoplasm] + H2O [cytoplasm] + lauroyl-CoA [cytoplasm] → ADP [cytoplasm] + H+ [cytoplasm] + lauroyl-CoA [peroxisome] + phosphate [cytoplasm]
   Genes: PXA2 [A0A3F2Y256_DEKBR] and PXA1 [Dekkera_bruxellensis@Seq_2652]

71. fatty acyl-CoA transport via ABC system (C14:0) (r_2220)
   ATP [cytoplasm] + H2O [cytoplasm] + myristoyl-CoA [cytoplasm] → ADP [cytoplasm] + H+ [cytoplasm] + myristoyl-CoA [peroxisome] + phosphate [cytoplasm]
   Genes: PXA2 [A0A3F2Y256_DEKBR] and PXA1 [Dekkera_bruxellensis@Seq_2652]

72. fatty acyl-CoA transport via ABC system (C16:0) (r_2221)
   ATP [cytoplasm] + H2O [cytoplasm] + palmitoyl-CoA [cytoplasm] → ADP [cytoplasm] + H+ [cytoplasm] + palmitoyl-CoA [peroxisome] + phosphate [cytoplasm]
   Genes: PXA2 [A0A3F2Y256_DEKBR] and PXA1 [Dekkera_bruxellensis@Seq_2652]

73. fatty acyl-CoA transport via ABC system (C16:1) (r_2222)
   ATP [cytoplasm] + H2O [cytoplasm] + palmitoleoyl-CoA(4-) [cytoplasm] → ADP [cytoplasm] + H+ [cytoplasm] + phosphate [cytoplasm] + palmitoleoyl-CoA(4-) [peroxisome]
   Genes: PXA2 [A0A3F2Y256_DEKBR] and PXA1 [Dekkera_bruxellensis@Seq_2652]

74. acyl-CoA oxidase (palmitoleoyl-CoA) (r_2242), EC 1.3.3.6
   oxygen + palmitoleoyl-CoA(4-) → hydrogen peroxide + trans-2,cis-9-hexadecadienoyl-CoA  (peroxisome)
   Genes: POX1 [A0A3F2XZM1_DEKBR]

75. fatty acyl-CoA transport via ABC system (C18:0) (r_2223)
   ATP [cytoplasm] + H2O [cytoplasm] + stearoyl-CoA [cytoplasm] → ADP [cytoplasm] + H+ [cytoplasm] + phosphate [cytoplasm] + stearoyl-CoA [peroxisome]
   Genes: PXA2 [A0A3F2Y256_DEKBR] and PXA1 [Dekkera_bruxellensis@Seq_2652]

76. fatty acyl-CoA transport via ABC system (C18:1) (r_2224)
   ATP [cytoplasm] + H2O [cytoplasm] + oleoyl-CoA [cytoplasm] → ADP [cytoplasm] + H+ [cytoplasm] + oleoyl-CoA [peroxisome] + phosphate [cytoplasm]
   Genes: PXA2 [A0A3F2Y256_DEKBR] and PXA1 [Dekkera_bruxellensis@Seq_2652]

77. acyl-CoA oxidase (oleoyl-CoA) (r_2245), EC 1.3.3.6
   oleoyl-CoA + oxygen → hydrogen peroxide + trans-2,cis-9-octadecadienoyl-CoA  (peroxisome)
   Genes: POX1 [A0A3F2XZM1_DEKBR]

78. fatty acyl-CoA transport via ABC system (C20:0) (r_2225)
   ATP [cytoplasm] + H2O [cytoplasm] + icosanoyl-CoA [cytoplasm] → ADP [cytoplasm] + H+ [cytoplasm] + phosphate [cytoplasm] + icosanoyl-CoA [peroxisome]
   Genes: PXA2 [A0A3F2Y256_DEKBR] and PXA1 [Dekkera_bruxellensis@Seq_2652]

79. fatty acyl-CoA transport via ABC system (C22:0) (r_2226)
   ATP [cytoplasm] + H2O [cytoplasm] + docosanoyl-CoA [cytoplasm] → ADP [cytoplasm] + H+ [cytoplasm] + phosphate [cytoplasm] + docosanoyl-CoA [peroxisome]
   Genes: PXA2 [A0A3F2Y256_DEKBR] and PXA1 [Dekkera_bruxellensis@Seq_2652]

80. fatty acyl-CoA transport via ABC system (C24:0) (r_2227)
   ATP [cytoplasm] + H2O [cytoplasm] + tetracosanoyl-CoA [cytoplasm] → ADP [cytoplasm] + H+ [cytoplasm] + phosphate [cytoplasm] + tetracosanoyl-CoA [peroxisome]
   Genes: PXA2 [A0A3F2Y256_DEKBR] and PXA1 [Dekkera_bruxellensis@Seq_2652]

81. fatty acyl-CoA transport via ABC system (C26:0) (r_2228)
   ATP [cytoplasm] + H2O [cytoplasm] + hexacosanoyl-CoA [cytoplasm] → ADP [cytoplasm] + H+ [cytoplasm] + hexacosanoyl-CoA [peroxisome] + phosphate [cytoplasm]
   Genes: PXA2 [A0A3F2Y256_DEKBR] and PXA1 [Dekkera_bruxellensis@Seq_2652]

82. acyl-CoA oxidase (hexacosanoyl-CoA) (r_0122), EC 1.3.3.6
   hexacosanoyl-CoA + oxygen → hydrogen peroxide + trans-hexacos-2-enoyl-CoA  (peroxisome)
   Genes: POX1 [A0A3F2XZM1_DEKBR]

Genes: POT1, POX1, AGX1, YAT1, YAT2, CAT2, IDP2, IDP3, ERG12, NPY1, IDP1, FAA1, FAA4, FAA3, ECI1, SPS19, PXA2, PXA1